Pyruvate metabolism in Prevotella aurantiaca JCM 15754
Subsystem of AGORA2 Prevotella aurantiaca JCM 15754, a genome-scale metabolic model of Prevotella aurantiaca JCM 15754, version 2.01. It holds 6 reactions and 7 genes.
Reactions are grouped by the subsystem they have in other AGORA2 strains.

1. acetate kinase, EC 2.7.2.1
   Acetate + ATP ⇌ Acetyl phosphate + ADP  (cytoplasm)
   Genes: JCM15754_RS05460

2. phosphotransacetylase, EC 2.3.1.8
   Acetyl-CoA + phosphate ⇌ Acetyl phosphate + CoA  (cytoplasm)
   Genes: JCM15754_RS05455

3. Hydroxyacylglutathione Hydrolase, EC 3.1.2.6
   H2O + (R)-S-lactoylglutathionate(1-) → Reduced glutathione + H+ + D-lactate  (cytoplasm)
   Genes: JCM15754_RS02700

4. Malic Enzyme (NADP), EC 1.1.1.40
   L-malate + NADP+ → CO2 + NADPH + Pyruvate  (cytoplasm)
   Genes: JCM15754_RS08790

5. pyruvate formate lyase, EC 2.3.1.54
   CoA + Pyruvate → Acetyl-CoA + Formate  (cytoplasm)
   Genes: JCM15754_RS10475 or JCM15754_RS06405

6. Pyruvate-flavodoxin oxidoreductase (EC 1.2.7.-), EC 1.2.7.1
   Acetyl-CoA + CO2 + Reduced ferredoxin ⇌ CoA + Oxidized ferredoxin + H+ + Pyruvate  (cytoplasm)
   Genes: JCM15754_RS10720

Genes: JCM15754_RS05460, JCM15754_RS02700, JCM15754_RS08790, JCM15754_RS10475, JCM15754_RS06405, JCM15754_RS10720, JCM15754_RS05455